Glutathione metabolism in Methylobacillus flagellatus KT
Subsystem of KBase model GCF_000013705.1, a genome-scale metabolic model of Methylobacillus flagellatus KT. It holds 3 reactions and 5 genes.
The model file names no subsystems; reactions are grouped by the subsystem or pathway that their identifiers have in BiGG, VMH, KEGG or MetaCyc, so a group may be only a fragment of its pathway.

1. L-cysteinylglycine dipeptidase (rxn00650_c0), EC 3.4.11.1, 3.4.11.2, 3.4.11.23
   H2O + Cys-Gly <-> Glycine + L-Cysteine  (cytosol)
   Genes: (MFLA_RS07845 and MFLA_RS00565) or MFLA_RS01145 or MFLA_RS06335

2. gamma-L-Glutamyl-L-cysteine:glycine ligase (ADP-forming) (rxn00351_c0), EC 6.3.2.3
   ATP + Glycine + gamma-Glutamylcysteine -> ADP + Phosphate + GSH + H+  (cytosol)
   Genes: MFLA_RS12840

3. glutathione gamma-glutamylaminopeptidase (rxn00350_c0), EC 2.3.2.2, 3.4.19.13
   L-Glutamate + Cys-Gly -> H2O + GSH  (cytosol)